Organism: Clavibacter tessellarius. Proteins placed by automatic annotation (unreviewed entries).

Sub-pathway: 5-aminolevulinate from L-glutamyl-tRNA(Glu)
Step 1 of 2: glutamyl-tRNA reductase (EC 1.2.1.70). Genes: hemA (B5P24_02785, A0A225C8F7)
  (S)-4-amino-5-oxopentanoate + tRNA(Glu) + NADP(+) = L-glutamyl-tRNA(Glu) + NADPH + H(+) [RHEA:12344]
Step 2 of 2: glutamate-1-semialdehyde 2,1-aminomutase (EC 5.4.3.8). Genes: hemL (B5P24_02720, A0A225C610)
  (S)-4-amino-5-oxopentanoate = 5-aminolevulinate [RHEA:14265]

Sub-pathway: coproporphyrinogen-III from 5-aminolevulinate
Step 1 of 4: porphobilinogen synthase (EC 4.2.1.24). Genes: B5P24_02725 (A0A225C8E8)
  2 5-aminolevulinate = porphobilinogen + 2 H2O + H(+) [RHEA:24064]
Step 3 of 4: uroporphyrinogen-III synthase (EC 4.2.1.75). Genes: B5P24_02730 (A0A225CBC8)
  hydroxymethylbilane = uroporphyrinogen III + H2O [RHEA:18965]
Step 4 of 4: uroporphyrinogen decarboxylase (EC 4.1.1.37). Genes: hemE (B5P24_02780, A0A225C626)
  uroporphyrinogen III + 4 H(+) = coproporphyrinogen III + 4 CO2 [RHEA:19865]

Pathway: protoporphyrin-IX biosynthesis (porphyrin-containing compound metabolism) in Clavibacter tessellarius.
